A KEGG organism pathway
Organism: Acinetobacter indicus (Prokaryotes > Bacteria > other Gammaproteobacteria > Acinetobacter)
Genes are placed on KEGG's reference pathway by orthology. The organism may not use every step.

## Reaction sequence 1
Step 1: Phosphoenolpyruvate + CO2 => Oxaloacetate. Orthophosphate + Oxaloacetate <=> H2O + Phosphoenolpyruvate + CO2 (R00345, EC 4.1.1.31). Catalysed by phosphoenolpyruvate carboxylase: CTZ23_15005.
Step 2: Oxaloacetate => (S)-Malate. (S)-Malate + NAD+ <=> Oxaloacetate + NADH + H+ (R00342, EC 1.1.1.37). Catalysed by malate dehydrogenase: CTZ23_12940.

## Reaction sequence 2 (genes listed for only part of it)
Step 1: CO2 + D-Ribulose 1,5-bisphosphate => 3-Phospho-D-glycerate. Reaction R00024. No gene is listed for this step.
Step 2: 3-Phospho-D-glycerate => 3-Phospho-D-glyceroyl phosphate. ATP + 3-Phospho-D-glycerate <=> ADP + 3-Phospho-D-glyceroyl phosphate (R01512, EC 2.7.2.3). Catalysed by phosphoglycerate kinase: pgk (CTZ23_06215).
Step 3: 3-Phospho-D-glyceroyl phosphate => D-Glyceraldehyde 3-phosphate. D-Glyceraldehyde 3-phosphate + Orthophosphate + NAD+ <=> 3-Phospho-D-glyceroyl phosphate + NADH + H+ (R01061, EC 1.2.1.12). Catalysed by glyceraldehyde 3-phosphate dehydrogenase (phosphorylating): CTZ23_09400, CTZ23_09710.
Step 4: D-Glyceraldehyde 3-phosphate <=> Glycerone phosphate (R01015, EC 5.3.1.1). Catalysed by triosephosphate isomerase (TIM): CTZ23_13685.
Step 5: D-Glyceraldehyde 3-phosphate + Glycerone phosphate => D-Fructose 1,6-bisphosphate. D-Fructose 1,6-bisphosphate <=> Glycerone phosphate + D-Glyceraldehyde 3-phosphate (R01068, EC 4.1.2.13). Catalysed by fructose-bisphosphate aldolase, class II: CTZ23_06225.
Step 6: D-Fructose 1,6-bisphosphate => D-Fructose 6-phosphate. D-Fructose 1,6-bisphosphate + H2O <=> D-Fructose 6-phosphate + Orthophosphate (R00762, EC 3.1.3.11). Catalysed by fructose-1,6-bisphosphatase I: CTZ23_10030.
Step 7: D-Fructose 6-phosphate + D-Glyceraldehyde 3-phosphate <=> D-Erythrose 4-phosphate + D-Xylulose 5-phosphate (R01067, EC 2.2.1.1). Catalysed by transketolase: tkt (CTZ23_08225).
Step 8: D-Erythrose 4-phosphate + Glycerone phosphate => Sedoheptulose 1,7-bisphosphate. Sedoheptulose 1,7-bisphosphate <=> Glycerone phosphate + D-Erythrose 4-phosphate (R01829, EC 4.1.2.13). Catalysed by fructose-bisphosphate aldolase, class II: CTZ23_06225.
Step 9: From the product of step 7: D-Erythrose 4-phosphate + D-Fructose 6-phosphate => Sedoheptulose 7-phosphate + D-Glyceraldehyde 3-phosphate. Sedoheptulose 7-phosphate + D-Glyceraldehyde 3-phosphate <=> D-Erythrose 4-phosphate + D-Fructose 6-phosphate (R08575, EC 2.2.1.2). Catalysed by transaldolase: tal (CTZ23_06110).
Step 10: From the product of step 8: Sedoheptulose 1,7-bisphosphate => Sedoheptulose 7-phosphate. Reaction R01845. No gene is listed for this step.
Step 11: Sedoheptulose 7-phosphate + D-Glyceraldehyde 3-phosphate <=> D-Ribose 5-phosphate + D-Xylulose 5-phosphate (R01641, EC 2.2.1.1). Catalysed by transketolase: tkt.
Step 12: D-Ribose 5-phosphate <=> D-Ribulose 5-phosphate (R01056, EC 5.3.1.6). Catalysed by ribose 5-phosphate isomerase A: rpiA (CTZ23_07645).
Step 13: From the product of step 11: D-Xylulose 5-phosphate => D-Ribulose 5-phosphate. D-Ribulose 5-phosphate <=> D-Xylulose 5-phosphate (R01529, EC 5.1.3.1). Catalysed by ribulose-phosphate 3-epimerase: CTZ23_12185.
Step 14: D-Ribulose 5-phosphate => D-Ribulose 1,5-bisphosphate. Reaction R01523. No gene is listed for this step.

## Further reactions
- (S)-Malate <=> Pyruvate + CO2. (S)-Malate + NADP+ <=> Pyruvate + CO2 + NADPH + H+ (R00216, EC 1.1.1.40). Catalysed by malate dehydrogenase (oxaloacetate-decarboxylating)(NADP+): CTZ23_04875.

This pathway is Carbon fixation in photosynthetic organisms - Acinetobacter indicus.
KEGG pathway aid00710
Class: Metabolism > Energy metabolism

## Modules complete in this genome
- CAM (Crassulacean acid metabolism), dark (M00168)
